L-serine biosynthesis in Candidatus Enterovibrio altilux

Class: Amino-acid biosynthesis. Proteins placed by automatic annotation (unreviewed entries).

Sub-pathway: L-serine from 3-phospho-D-glycerate
Step 1 of 3: phosphoglycerate dehydrogenase (EC 1.1.1.95); 2-oxoglutarate reductase (EC 1.1.1.399). Genes: BTN50_0252 (A0A291B712)
  (2R)-3-phosphoglycerate + NAD(+) = 3-phosphooxypyruvate + NADH + H(+) [RHEA:12641]
  (R)-2-hydroxyglutarate + NAD(+) = 2-oxoglutarate + NADH + H(+) [RHEA:49612]
Step 2 of 3: phosphoserine transaminase (EC 2.6.1.52). Genes: serC (BTN50_1480, A0A291BAE7)
  O-phospho-L-serine + 2-oxoglutarate = 3-phosphooxypyruvate + L-glutamate [RHEA:14329]
  4-(phosphooxy)-L-threonine + 2-oxoglutarate = (R)-3-hydroxy-2-oxo-4-phosphooxybutanoate + L-glutamate [RHEA:16573]
Step 3 of 3: phosphoserine phosphatase (EC 3.1.3.3). Genes: BTN50_1204 (A0A291B9M8)
  O-phospho-L-serine + H2O = L-serine + phosphate [RHEA:21208]
  O-phospho-D-serine + H2O = D-serine + phosphate [RHEA:24873]
